# Chromatin organisation > post-translational histone modification > histone acetylation > HD1-type histone deacetylase family > class-I histone deacetylase activities > HHP1-HDA6 histone deacetylation complex > component SANT

Organism: Glycine max
Source: MapMan bin assignment (MapMan store resource 533)

Genes assigned to this bin (10):
- glyma.09g087600
- glyma.20g235000
- LOC100807168 (uncharacterized LOC100807168)
- LOC100809377 (uncharacterized LOC100809377)
- LOC102661068 (uncharacterized LOC102661068)
- LOC102661961 (uncharacterized LOC102661961)
- LOC102662535 (uncharacterized LOC102662535)
- LOC102665859 (uncharacterized LOC102665859)
- LOC102669199 (uncharacterized LOC102669199)
- LOC102669877 (uncharacterized LOC102669877)

Identifier: 12.3.2.3.1.3.5
Parent bin: Chromatin organisation > post-translational histone modification > histone acetylation > HD1-type histone deacetylase family > class-I histone deacetylase activities > HHP1-HDA6 histone deacetylation complex
